One subsystem of EMBL GEMs Brevibacterium yomogidense B Co 03 10, a genome-scale metabolic model of Brevibacterium yomogidense B Co 03 10: 4 reactions and 5 genes.
The model file names no subsystems; reactions are grouped by the subsystem or pathway that their identifiers have in BiGG, VMH, KEGG or MetaCyc, so a group may be only a fragment of its pathway.

1. Glutamine synthetase, EC 6.3.1.2
   ATP + L-Glutamate + Ammonium → ADP + L-Glutamine + H+ + Phosphate  (cytosol)
   Genes: WP_087006438.1

2. Glutaminase, EC 6.3.5.5
   L-Glutamine + H2O → L-Glutamate + Ammonium  (cytosol)
   Genes: WP_087003023.1 or WP_087007573.1

3. Glutamate dehydrogenase  NAD, EC 1.4.1.4
   L-Glutamate + H2O + NAD+ → 2-Oxoglutarate + H+ + NADH + Ammonium  (cytosol)
   Genes: WP_087004966.1

4. Glutamate dehydrogenase (NADP), EC 1.4.1.4
   L-Glutamate + H2O + NADP+ ⇌ 2-Oxoglutarate + H+ + NADPH + Ammonium  (cytosol)
   Genes: WP_087003843.1

Genes: WP_087006438.1, WP_087004966.1, WP_087003843.1, WP_087003023.1, WP_087007573.1

Subsystem: Glutamate metabolism